Cell wall organisation > hemicellulose > arabinogalactan > biosynthesis > beta-1,6-galactosyltransferase
Actinidia chinensis, MapMan bin assignment (PLAZA 5.0)

Identifier: 21.2.5.1.2
Parent bin: Cell wall organisation > hemicellulose > arabinogalactan > biosynthesis

Genes assigned to this bin (2):
- Actinidia07238
- Actinidia24206
